Edwardsiella piscicida ETW41

Carbohydrate-active enzymes of this genome, by CAZy family (locus or protein name [GenBank protein]).
Taxonomy ID: 1263550
Lineage: cellular organisms; Bacteria; Pseudomonadati; Pseudomonadota; Gammaproteobacteria; Enterobacterales; Hafniaceae; Edwardsiella
Glycoside Hydrolases (GH) in 36 proteins; GlycosylTransferases (GT) in 43 proteins; Polysaccharide Lyases (PL) in 2 proteins; Carbohydrate Esterases (CE) in 3 proteins; Carbohydrate-Binding Modules (CBM) in 6 proteins

GH1 (2): BXA22_10860 [ARD18805.1]; BXA22_17005 [ARD19941.1]
GH2 (2): BXA22_10625 [ARD18760.1]; BXA22_16050 [ARD19756.1]
GH3 (4): BXA22_11380 [ARD18901.1]; BXA22_16285 [ARD19802.1]; BXA22_07855 [ARD18257.1]; BXA22_14055 [ARD19375.1]
GH4 (2): BXA22_10675 [ARD18769.1]; BXA22_16155 [ARD19777.1]
GH8 (1): BXA22_08855 [ARD18430.1]
GH13 (1): BXA22_17280 [ARD19992.1]
GH20 (1): BXA22_12665 [ARD20110.1]
GH23 (6): BXA22_05370 [ARD17809.1]; BXA22_06755 [ARD18062.1]; BXA22_00260 [ARD16893.1]; BXA22_04230 [ARD17599.1]; BXA22_12425 [ARD19085.1]; BXA22_03565 [ARD17483.1]
GH23+CBM50+CBM50 (1): BXA22_11605 [ARD18933.1]
GH33 (1): BXA22_01835 [ARD17174.1]
GH73 (1): BXA22_01895 [ARD17186.1]
GH77 (1): BXA22_09220 [ARD18501.1]
GH102 (1): BXA22_04515 [ARD17654.1]
GH103 (1): BXA22_13185 [ARD19215.1]
GH105 (1): BXA22_13085 [ARD19197.1]
GH108 (3): BXA22_00115 [ARD16867.1]; BXA22_03960 [ARD17553.1]; BXA22_13415 [ARD19257.1]
GH154 (1): BXA22_13100 [ARD20117.1]
GH186 (1): BXA22_02290 (MdoG) [ARD17250.1]
GHnc (2): BXA22_18530 [ARD20331.1]; BXA22_15320 [ARD19619.1]
GT2 (9): BXA22_15985 [ARD19745.1]; BXA22_08845 (BcsA) [ARD18429.1]; BXA22_07740 [ARD18235.1]; BXA22_02285 [ARD17249.1]; BXA22_02105 [ARD17218.1]; BXA22_16070 [ARD19760.1]; BXA22_16035 [ARD19753.1]; BXA22_02095 [ARD20036.1]; BXA22_01615 [ARD17139.1]
GT4 (9): BXA22_07705 [ARD18228.1]; BXA22_07730 [ARD18233.1]; BXA22_02090 [ARD17216.1]; BXA22_07710 [ARD18229.1]; BXA22_15980 [ARD19744.1]; BXA22_15975 [ARD19743.1]; BXA22_07700 [ARD18227.1]; BXA22_02080 [ARD17215.1]; BXA22_07725 [ARD18232.1]
GT5 (1): BXA22_09195 [ARD18496.1]
GT9 (3): BXA22_07720 [ARD18231.1]; BXA22_07685 [ARD18224.1]; BXA22_07690 [ARD18225.1]
GT19 (1): BXA22_04340 [ARD17621.1]
GT25 (1): BXA22_14530 [ARD19466.1]
GT26 (1): BXA22_07530 [ARD18196.1]
GT28 (1): BXA22_04895 [ARD17722.1]
GT30 (1): BXA22_07735 [ARD18234.1]
GT35 (3): BXA22_09225 [ARD18502.1]; BXA22_09190 [ARD20091.1]; BXA22_12315 [ARD19064.1]
GT51 (3): BXA22_05425 [ARD17819.1]; BXA22_09405 [ARD18537.1]; BXA22_04620 [ARD17670.1]
GT52 (1): BXA22_02055 [ARD17210.1]
GT56 (1): BXA22_07540 [ARD18198.1]
GT73 (1): BXA22_14065 [ARD19377.1]
GT82 (1): BXA22_02025 [ARD17205.1]
GT83 (1): BXA22_01600 [ARD17136.1]
GT119 (2): BXA22_04900 [ARD17723.1]; BXA22_12475 [ARD19095.1]
GT120 (1): BXA22_07535 [ARD18197.1]
GT121 (1): BXA22_07695 [ARD18226.1]
GT134 (1): BXA22_02100 [ARD17217.1]
PL8 (2): BXA22_11120 [ARD18852.1]; BXA22_11125 [ARD18853.1]
CE9 (2): BXA22_12635 [ARD19120.1]; BXA22_13080 [ARD19196.1]
CE11 (1): BXA22_04865 [ARD17716.1]
CBM34+GH13 (1): BXA22_03260 [ARD17426.1]
CBM48+GH13 (2): BXA22_09210 [ARD18499.1]; BXA22_09205 [ARD18498.1]
CBM50 (1): BXA22_11325 [ARD18890.1]
CBM50+CBM50 (1): BXA22_06345 [ARD17988.1]